Predicted complex ISYNA1-MAP4K2-NAA30-NAA35 and others
Organism: Homo sapiens
Complex Portal accession: CPX-24902

Components:
PAGE1 (P antigen family member 1, UniProt O75459)
MAP4K2 (Mitogen-activated protein kinase kinase kinase kinase 2, UniProt Q12851)
NAA30 (N-alpha-acetyltransferase 30, UniProt Q147X3)
NAA35 (N-alpha-acetyltransferase 35, NatC auxiliary subunit, UniProt Q5VZE5)
NAA38 (N-alpha-acetyltransferase 38, NatC auxiliary subunit, UniProt Q9BRA0)
RTKN (Rhotekin, UniProt Q9BST9)
ISYNA1 (Inositol-3-phosphate synthase 1, UniProt Q9NPH2)

hu.MAP: huMAP3_13383.1
Evidence: machine learning method evidence used in automatic assertion (ECO:0008004)